AGORA2 Clostridium sporogenes PA 3679: Miscellaneous
Organism: Clostridium sporogenes PA 3679
10 reactions and 16 genes.

1. Amide hydrolase (AMDH)
   Amide + H2O ⇌ R total + Ammonium  (cytosol)
   Genes: IYC_RS05815 or (CLSPO_RS04390 or IYC_RS10380 or IYC_RS07305)

2. cyclic 2,3-diphosphoglycerate synthase (CSDPGS)
   2,3-bisphosphonato-D-glycerate(5-) + ATP + H+ ⇌ ADP + Cyclic 2,3-bisphospho-D-glycerate + phosphate  (cytosol)
   Genes: WP_003491761.1 or IYC_RS12430

3. D-Glyceraldehyde 3-phosphate phosphatase (GLYALDPP)
   L-arginine + Glyceraldehyde 3-phosphate ⇌ H+ + L-N2-(2-Carboxyethyl)arginine + phosphate  (cytosol)
   Genes: IYC_RS03065 or murA or IYC_RS11945 or CLSPO_RS18755

4. Carboxylic Acid Dissociation (H2CO3D), EC 4.2.1.1
   CO2 + H2O ⇌ H+ + Bicarbonate  (cytosol)
   Genes: CLSPO_RS06690

5. Peptidylproline Cis-Trans-Isomerase (HMR_9492), EC 5.2.1.8
   Peptidylproline-(Omega=0) ⇌ Peptidylproline-(Omega=180)  (cytosol)
   Genes: CLSPO_RS00340 or CLSPO_RS18615

6. alcohol:NAD+ oxidoreductase (OHNADOR)
   2-Hydroxymethylnaphthalene + NAD+ ⇌ 2-Naphthaldehyde + H+ + NADH  (cytosol)
   Genes: WP_003494049.1 or IYC_RS08765

7. alcohol:NAD+ oxidoreductase (OHOR)
   1-Hydroxymethylnaphthalene + NAD+ ⇌ 1-Naphthaldehyde + H+ + NADH  (cytosol)
   Genes: IYC_RS08765 or WP_003494049.1

8. primary_alcohol:NAD+ oxidoreductase (POHNADOR)
   Primary alcohol + NAD+ ⇌ Aldehyde + H+ + NADH  (cytosol)
   Genes: IYC_RS08765 or WP_003494049.1

9. [Acetyl-CoA carboxylase] phosphate phosphohydrolase (PPH)
   [Acetyl-CoA carboxylase] phosphate + H2O ⇌ [Acetyl-CoA carboxylase] + H+ + phosphate  (cytosol)
   Genes: WP_003491881.1

10. Secondary_alcohol:NAD+ oxidoreductase (SOHOR)
   Secondary alcohol + NAD+ ⇌ H+ + Ketone + NADH  (cytosol)
   Genes: WP_003494049.1 or IYC_RS08765

Genes: IYC_RS05815, CLSPO_RS04390, IYC_RS10380, IYC_RS07305, WP_003491761.1, IYC_RS12430, IYC_RS03065, murA, IYC_RS11945, CLSPO_RS18755, CLSPO_RS06690, CLSPO_RS00340, CLSPO_RS18615, WP_003494049.1, IYC_RS08765, WP_003491881.1